Phenylalanine metabolism - Egretta garzetta (little egret)
KEGG pathway egz00360
Organism: Egretta garzetta (little egret) (Eukaryotes > Animals > Birds > other Neoaves)
Derived from the reference map by orthology, which does not show that the pathway is active here.
Only part of this genome's gene assignments is listed here.
Class: Metabolism > Amino acid metabolism

## Reactions
  Phenylpyruvate <=> L-Phenylalanine. L-Phenylalanine + 2-Oxoglutarate <=> Phenylpyruvate + L-Glutamate (R00694, EC 2.6.1.1, 2.6.1.5). Catalysed by tyrosine aminotransferase: TAT (104126324); aspartate aminotransferase, cytoplasmic: GOT1 (104129079); aspartate aminotransferase, mitochondrial: GOT2 (104130242).
  Phenylpyruvate => 2-Hydroxyphenylacetate. Phenylpyruvate + Oxygen <=> 2-Hydroxyphenylacetate + CO2 (R01372, EC 1.13.11.27). Catalysed by 4-hydroxyphenylpyruvate dioxygenase: HPD (104122722).
  Phenylacetaldehyde <=> Phenylacetic acid. Phenylacetaldehyde + NAD+ + H2O <=> Phenylacetic acid + NADH + H+ (R02536, EC 1.2.1.5). Catalysed by aldehyde dehydrogenase (NAD(P)+): ALDH3B1 (104127452), 104127453.
  Phenylacetaldehyde <=> Phenylacetic acid. Phenylacetaldehyde + NADP+ + H2O <=> Phenylacetic acid + NADPH + H+ (R02537, EC 1.2.1.5). Catalysed by aldehyde dehydrogenase (NAD(P)+): ALDH3B1, 104127453.
  Phenylpyruvate <=> 2-Hydroxy-3-phenylpropenoate (R01378, EC 5.3.2.1). Catalysed by phenylpyruvate tautomerase: MIF (104130100).
  L-Phenylalanine => Phenylpyruvate. L-Phenylalanine + H2O + Oxygen <=> Phenylpyruvate + Ammonia + Hydrogen peroxide (R00689, EC 1.4.3.2). Catalysed by L-amino-acid oxidase: IL4I1 (104133949).
  L-Phenylalanine => Phenethylamine. L-Phenylalanine <=> Phenethylamine + CO2 (R00699, EC 4.1.1.28). Catalysed by aromatic-L-amino-acid/L-tryptophan decarboxylase: DDC (104126196).
  Phenethylamine <=> Phenylacetaldehyde. Phenethylamine + Oxygen + H2O <=> Phenylacetaldehyde + Ammonia + Hydrogen peroxide (R02613, EC 1.4.3.21, 1.4.3.4). Catalysed by monoamine oxidase: 104132753, 104132934; primary-amine oxidase: 104134738, AOC3 (104134998), 104135008.
  L-Phenylalanine => L-Tyrosine. Tetrahydrobiopterin + L-Phenylalanine + Oxygen <=> Dihydrobiopterin + L-Tyrosine + H2O (R01795, EC 1.14.16.1). Catalysed by phenylalanine-4-hydroxylase: PAH (104135584).
